# Vesicle trafficking > ER export trafficking > Coat protein II (COPII) coatomer machinery > coat protein complex > Sec23/24 cargo adaptor subcomplex

Organism: Solanum tuberosum
Source: MapMan bin assignment (PLAZA 5.0)

Vesicle trafficking > ER export trafficking > Coat protein II (COPII) coatomer machinery > coat protein complex > Sec23/24 cargo adaptor subcomplex > component Sec23 (3):
- PGSC0003DMG400001808
- LOC102579841 (protein transport protein SEC23-like)
- LOC102593721 (protein transport protein SEC23)

Vesicle trafficking > ER export trafficking > Coat protein II (COPII) coatomer machinery > coat protein complex > Sec23/24 cargo adaptor subcomplex > component Sec24 (2):
- PGSC0003DMG400020130
- PGSC0003DMG401013636

Identifier: 22.1.1.1.3
Parent bin: Vesicle trafficking > ER export trafficking > Coat protein II (COPII) coatomer machinery > coat protein complex
Child terms with annotated genes: Vesicle trafficking > ER export trafficking > Coat protein II (COPII) coatomer machinery > coat protein complex > Sec23/24 cargo adaptor subcomplex > component Sec23 (3); Vesicle trafficking > ER export trafficking > Coat protein II (COPII) coatomer machinery > coat protein complex > Sec23/24 cargo adaptor subcomplex > component Sec24 (2)
